AMP biosynthesis via salvage pathway in Dickeya dadantii 3937

Class: Purine metabolism. Proteins placed by automatic annotation (unreviewed entries).

Sub-pathway: AMP from ADP
Step 1 of 1: adenylate kinase (EC 2.7.4.3). Genes: adk (Dda3937_03287, E0SDX1)
  AMP + ATP = 2 ADP [RHEA:12973]

Sub-pathway: AMP from adenine
Step 1 of 1: adenine phosphoribosyltransferase (EC 2.4.2.7). Genes: apt (Dda3937_03292, E0SDW6)
  AMP + diphosphate = 5-phospho-alpha-D-ribose 1-diphosphate + adenine [RHEA:16609]
